A KEGG organism pathway
Organism: Kyrpidia tusciae (Prokaryotes > Bacteria > Bacilli > Kyrpidia)
Projected from a reference pathway through KEGG orthologs, so not all of it need apply to this organism.

Reaction sequence 1:
1. L-Aspartate => Iminoaspartate. L-Aspartate + Oxygen <=> Iminoaspartate + Hydrogen peroxide (R00481, EC 1.4.3.16). Catalysed by L-aspartate oxidase: Btus_0099.
2. Iminoaspartate => Quinolinate. Quinolinate + 2 H2O + Orthophosphate <=> Iminoaspartate + Glycerone phosphate (R04292, EC 2.5.1.72). Catalysed by quinolinate synthase: Btus_1471.
3. Quinolinate => Nicotinate D-ribonucleotide. Nicotinate D-ribonucleotide + Diphosphate + CO2 <=> Quinolinate + 5-Phospho-alpha-D-ribose 1-diphosphate (R03348, EC 2.4.2.19). Catalysed by nicotinate-nucleotide pyrophosphorylase (carboxylating): Btus_0100.
4. Nicotinate D-ribonucleotide <=> Deamino-NAD+. ATP + Nicotinate D-ribonucleotide <=> Diphosphate + Deamino-NAD+ (R03005, EC 2.7.7.18). Catalysed by nicotinate-nucleotide adenylyltransferase: Btus_1207.
5. Deamino-NAD+ => NAD+. ATP + Deamino-NAD+ + Ammonia <=> AMP + Diphosphate + NAD+ (R00189, EC 6.3.1.5). Catalysed by NAD+ synthase: Btus_0977. Alternatively: ATP + Deamino-NAD+ + L-Glutamine + H2O <=> AMP + Diphosphate + NAD+ + L-Glutamate (R00257, EC 6.3.5.1). Catalysed by NAD+ synthase (glutamine-hydrolysing): Btus_0976.

Further reactions:
  Maleic acid <=> Fumarate (R01087, EC 5.2.1.1). Catalysed by maleate isomerase: Btus_2321.
  Succinate semialdehyde => Succinate. Succinate semialdehyde + NAD+ + H2O <=> Succinate + NADH + H+ (R00713, EC 1.2.1.16). Catalysed by succinate-semialdehyde dehydrogenase / glutarate-semialdehyde dehydrogenase: Btus_0370.
  Succinate semialdehyde => Succinate. Succinate semialdehyde + NADP+ + H2O <=> Succinate + NADPH + H+ (R00714, EC 1.2.1.16, 1.2.1.79). Catalysed by succinate-semialdehyde dehydrogenase / glutarate-semialdehyde dehydrogenase: Btus_0370.
  Nicotinate D-ribonucleotide <=> Nicotinate. Nicotinate D-ribonucleotide + Diphosphate + ADP + Orthophosphate <=> Nicotinate + 5-Phospho-alpha-D-ribose 1-diphosphate + ATP + H2O + H+ (R01724, EC 6.3.4.21). Catalysed by nicotinate phosphoribosyltransferase: Btus_0620.
  Nicotinate D-ribonucleoside <=> Nicotinate. Nicotinate D-ribonucleoside + Orthophosphate <=> Nicotinate + alpha-D-Ribose 1-phosphate + H+ (R02295, EC 2.4.2.1). Catalysed by purine-nucleoside phosphorylase: Btus_1326.
  Deamino-NAD+ => Nicotinate D-ribonucleotide. Deamino-NAD+ + H2O <=> AMP + Nicotinate D-ribonucleotide (R03004, EC 3.6.1.9). Catalysed by nucleoside triphosphate diphosphatase: Btus_0079.
  NAD+ => Nicotinamide D-ribonucleotide. NAD+ + H2O <=> AMP + Nicotinamide D-ribonucleotide (R00103, EC 3.6.1.9). Catalysed by nucleoside triphosphate diphosphatase: Btus_0079.
  Nicotinamide D-ribonucleotide <=> NAD+. ATP + Nicotinamide D-ribonucleotide <=> Diphosphate + NAD+ (R00137, EC 2.7.7.18). Catalysed by nicotinate-nucleotide adenylyltransferase: Btus_1207.
  NAD+ => NADP+. ATP + NAD+ <=> ADP + NADP+ (R00104, EC 2.7.1.23). Catalysed by NAD+ kinase: Btus_0742.
  NAD+ => Nicotinamide. NAD+ + Histone N6-acetyl-L-lysine + H2O <=> Nicotinamide + Histone-L-lysine + O-Acetyl-ADP-ribose + H+ (R10633, EC 2.3.1.286). Catalysed by NAD-dependent protein deacetylase/lipoamidase: Btus_2718, Btus_2730, Btus_1802.
  NAD+ => Nicotinamide. NAD+ + Protein N6-acetyl-L-lysine + H2O <=> Nicotinamide + Protein lysine + O-Acetyl-ADP-ribose + H+ (R10634, EC 2.3.1.286). Catalysed by NAD-dependent protein deacetylase/lipoamidase: Btus_2718, Btus_2730, Btus_1802.
  Nicotinamide-beta-riboside <=> Nicotinamide. Nicotinamide-beta-riboside + Orthophosphate <=> Nicotinamide + alpha-D-Ribose 1-phosphate (R02294, EC 2.4.2.1). Catalysed by purine-nucleoside phosphorylase: Btus_1326.

The pathway described above: Nicotinate and nicotinamide metabolism - Kyrpidia tusciae
KEGG pathway bts00760
Class: Metabolism > Metabolism of cofactors and vitamins

Modules complete in this genome:
  NAD biosynthesis, aspartate => quinolinate => NAD (M00115)
